Glycogen metabolism in Trichinella papuae

Class: Glycan biosynthesis. Proteins placed by automatic annotation (unreviewed entries).

Other members. Genes: T10_3893 (A0A0V1MQX5), T10_1656 (A0A0V1N8Q4)
